Organism: Triticum aestivum

Inferred computationally, by protein orthology, from the curated rice pathway; names of forms and residue numbers follow that pathway's proteins.

Steps in order:

(1) Ent-kaurene oxidase
Reaction: ent-kaur-16-ene + O2 + NADPH + H+ -> H2O + NADP+ + ent-kaur-16-en-19-ol
Location: cytosol
Where:
  ent-kaur-16-ene = ent-kaurene
Leads to: step 2

(2) ent-kaur-16-en-19-ol+NADPH+H++O2->ent-kaur-16-en-19-al+NADP++H2O
Reaction: ent-kaur-16-en-19-ol + NADPH + H+ + O2 -> ent-kaur-16-en-19-al + NADP+ + H2O
Location: cytosol
Leads to: step 3

(3) ent-kaur-16-en-19-al+NADPH+H++O2->ent-kaurenoate+NADP++H2O
Reaction: ent-kaur-16-en-19-al + NADPH + H+ + O2 -> ent-kaurenoate + NADP+ + H2O
Location: cytosol
Catalysed by: Ent-kaurene oxidase [endoplasmic reticulum membrane], ent-kaurene oxidase activity (EC 1.14.14.86)
Where:
  ent-kaurenoate = ent-kaur-16-en-19-oic acid
  Ent-kaurene oxidase = any of Homologues of ent-kaurene oxidase
  Homologues of ent-kaurene oxidase = any of TraesCS2B02G450200, TraesCS2D02G427200, LOC123148035, LOC123161689, TraesCS2B02G450100, LOC123046473, TraesCS2B02G445400, LOC123168202, TraesCS2A02G429600, LOC123152475
Leads to: step 4

(4) Ent-kaurenoic acid oxidase
Reaction: ent-kaurenoate + O2 + NADPH + H+ -> ent-7-alpha-hydroxykaurenoate + H2O + NADP+
Location: cytosol
Catalysed by: Homologues of Ent-kaurenoic acid oxidase (LOC_OS06G02019.1), ent-kaurenoic acid monooxygenase activity (EC 1.14.14.107)
Where:
  ent-7-alpha-hydroxykaurenoate = ent-7alpha-hydroxykaur-16-en-19-oic acid
  Homologues of Ent-kaurenoic acid oxidase (LOC_OS06G02019.1) = any of LOC123152052, LOC100859955, LOC123088429
Leads to: step 5

(5) ent-7-alpha-hydroxykaurenoate+NADPH+H++O2->GA12-aldehyde+NADP++H2O
Reaction: ent-7-alpha-hydroxykaurenoate + NADPH + H+ + O2 -> GA12-aldehyde + NADP+ + H2O
Location: cytosol
Catalysed by: Homologues of Ent-kaurenoic acid oxidase (LOC_OS06G02019.1), obsolete ent-7-alpha-hydroxykaurenoate oxidase activity
Where:
  GA12-aldehyde = gibberellin A12 aldehyde
Leads to: step 6

(6) GA12-aldehyde+NADPH+O2->GA12+NADP++H2O
Reaction: GA12-aldehyde + NADPH + H+ + O2 -> GA12 + NADP+ + H2O
Location: cytosol
Catalysed by: Homologues of Ent-kaurenoic acid oxidase (LOC_OS06G02019.1), obsolete gibberellin 12-aldehyde oxidase activity
Where:
  GA12 = gibberellin A12

Participating genes (13): LOC100859955, LOC123046473, LOC123088429, LOC123148035, LOC123152052, LOC123152475, LOC123161689, LOC123168202, TraesCS2A02G429600, TraesCS2B02G445400, TraesCS2B02G450100, TraesCS2B02G450200, TraesCS2D02G427200

Pathway: GA12 biosynthesis
Plant Reactome R-TAE-1119557; GO: gibberellin 12 biosynthetic process (GO:0033470)

Part of: Hormone signaling, transport, and metabolism